Protein modification > phosphorylation > TKL protein kinase superfamily > RLCK-VII receptor-like protein kinase families
Setaria italica, MapMan bin assignment (PLAZA 5.0)

Identifier: 18.4.1.37
Parent bin: Protein modification > phosphorylation > TKL protein kinase superfamily
Child terms with annotated genes: Protein modification > phosphorylation > TKL protein kinase superfamily > RLCK-VII receptor-like protein kinase families > receptor-like protein kinase (RLCK-VIIa) (48); Protein modification > phosphorylation > TKL protein kinase superfamily > RLCK-VII receptor-like protein kinase families > receptor-like protein kinase (RLCK-VIIb) (1)

Protein modification > phosphorylation > TKL protein kinase superfamily > RLCK-VII receptor-like protein kinase families > receptor-like protein kinase (RLCK-VIIa) (48):
Seita.1G112100, Seita.1G171700, Seita.1G254600, Seita.1G267800, Seita.1G339100, Seita.1G368600, Seita.2G139300, Seita.2G185000, Seita.2G219000, Seita.2G220400, Seita.2G287400, Seita.2G387200, Seita.2G424900, Seita.2G439300, Seita.2G444400, Seita.3G047700, Seita.3G065800, Seita.3G190600, Seita.3G214300, Seita.3G266900, Seita.4G058600, Seita.4G087500, Seita.4G186700, Seita.4G270300, Seita.4G279900,
Seita.4G286900, Seita.5G056100, Seita.5G254600, Seita.5G345700, Seita.5G444600, Seita.5G470700, Seita.6G172800, Seita.7G077300, Seita.7G185300, Seita.7G199600, Seita.9G032500, Seita.9G239400, Seita.9G245300, Seita.9G253800, Seita.9G258500, Seita.9G369200, Seita.9G394900, Seita.9G445400, Seita.9G453100, Seita.9G519100, Seita.9G524500, Seita.9G533800, Seita.9G553200

Protein modification > phosphorylation > TKL protein kinase superfamily > RLCK-VII receptor-like protein kinase families > receptor-like protein kinase (RLCK-VIIb) (1):
Seita.2G191800
